Exercise-induced circadian regulation
Organism: Mus musculus. WikiPathways WP410.
This pathway was inferred from Homo sapiens pathway WP410.gpml (WP410_r141645) with a 96.0% conversion rate.
Classified as: cell of skeletal muscle; regulatory pathway

Human genes regulated in the diurnal comparison with orthologues that display circadian regulation in mouse heart and liver (Panda 2002, Storch 2002), and SCN (Panda 2002). The 608 significantly regulated (P < 0.05) hSkM genes identified in the diurnal comparison (0800 h and 2000 h) were subjected to an additional statistical filter of absolute fold change > 20% (n = 239) and linked to mouse circadianally regulated orthologues. This pathway represents the resultant 44 putative hSkM circadianally regulated genes; L, promoter for the light-responsive element; E, E-box (Clock/Bmal1 promoter). Orthologue information is denoted to the left of the gene boxes: mHrts and mLvrs, mouse orthologue was circadianally regulated as described  (Storch 2002) in mouse heart or liver, respectively; mLvrp and mSCNp, mouse orthologue was diurnally regulated as described (Panda 2002) in mouse liver or SCN, respectively.
Based on Zambon et al, Genome Biol. 2003;4(10):R61.

Proteins on this pathway have targeted assays available via the CPTAC Assay Portal

How the pathway is wired (the order is not curated; it follows the arrows of the diagram):
1. Cry1 [nucleus] leads to Cry1
2. Cry2 [nucleus] leads to Cry2
3. Cry2:Cry1:Per2:Per1 complex inhibits (Clock, Arntl (Bmal1))
4. E-Box [nucleus] -> Per1 [nucleus] (transcription/translation)
5. Per1 [nucleus] leads to Per1
6. E-Box [nucleus] -> Per2 [nucleus] (transcription/translation)
7. Per2 [nucleus] leads to Per2

Also drawn, without a connecting line: Herpud1; Ucp3; Ppp2cb; Gstm5; Erc2; Ugp2; Psma4; Azin1; Cldn5; Sumo1; Pigf; Ppp1r3c; Tubb3; Gfra1; H2-DMa; Tab2; Hspa8; Qk (Qki); DNAJA1; Gm49325; Btg1; Gstp2; Eif4g2; Nckap1; Tob1; Vapa; Myf6 [nucleus]; G0s2; Stbd1; Cebpb [nucleus]; Dazap2; Nr1d2 [nucleus]; Idi1; Rbpms [nucleus]; Klf9 [nucleus]; HIST1H2BN [nucleus]; Etv6 [nucleus]; Pura [nucleus]; Ncoa4 [nucleus]; Sf3a3 [nucleus]; Cbx3 [nucleus]; Zfr [nucleus]

Members (47): Zfr, Nckap1, Cldn5, Cry1, H2-DMa, Stbd1, Ppp2cb, Gfra1, Cebpb, Herpud1, Hspa8, Erc2, Qki, Tubb3, Vapa, Tob1, Per1, Dazap2, Myf6, Idi1, Klf9, Gstp2, Cry2, Btg1, Gstm5, Ppp1r3c, Ncoa4, Clock, Sumo1, Rbpms, Pura, Pigf, Nr1d2, Psma4, Bmal1, Ugp2, Gm49325, Tab2, Sf3a3, Eif4g2, Dnaja1, Per2, Ucp3, Cbx3, G0s2, Etv6, Azin1

Diagram labels: Protein modification; Metabolism; mHrts Lvrsp; mHrts; mLvrp mSCNp; mLvrs; Structural / cytoskeleton; mHrts mLvrs,p; mSCNp; mLvrs,p; Signaling; Chaperone; mHrts mLvrs; mHrts mLvrs, mSCNp; mLvrp; Other; Cell Cycle; Nucleus; mLvrs,p SCNp; Transcription; mHrts mLvrp; DNA/RNA binding; mHrts mLvrs,p mSCNp
Notes on components:
- Qk (Qki): 95096 at (mouse)
References:
- Panda S et al. (2002) Coordinated transcription of key pathways in the mouse by the circadian clock. Cell. PMID 12015981
- Storch KF et al. (2002) Extensive and divergent circadian gene expression in liver and heart. Nature. PMID 11967526
- Zambon AC et al. (2003) Time- and exercise-dependent gene regulation in human skeletal muscle. Genome Biol. PMID 14519196